Organism: Rhodopirellula islandica. Proteins placed by automatic annotation (unreviewed entries).

Member: glycine hydroxymethyltransferase (EC 2.1.2.1). Genes: glyA (RISK_001502, A0A0J1BIA1)
  (6R)-5,10-methylene-5,6,7,8-tetrahydrofolate + glycine + H2O = (6S)-5,6,7,8-tetrahydrofolate + L-serine [RHEA:15481]
Member: methylenetetrahydrofolate reductase (NADH) (EC 1.5.1.54); methylenetetrahydrofolate reductase [NAD(P)H] (EC 1.5.1.20). Genes: RISK_000956 (A0A0J1BKU8)
  (6S)-5-methyl-5,6,7,8-tetrahydrofolate + NAD(+) = (6R)-5,10-methylene-5,6,7,8-tetrahydrofolate + NADH + H(+) [RHEA:19821]
Member: methylenetetrahydrofolate dehydrogenase (NADP(+)) (EC 1.5.1.5); methenyltetrahydrofolate cyclohydrolase (EC 3.5.4.9). Genes: folD (RISK_001063, A0A0J1BL84)
  (6R)-5,10-methylene-5,6,7,8-tetrahydrofolate + NADP(+) = (6R)-5,10-methenyltetrahydrofolate + NADPH [RHEA:22812]
  (6R)-5,10-methenyltetrahydrofolate + H2O = (6R)-10-formyltetrahydrofolate + H(+) [RHEA:23700]

Pathway: tetrahydrofolate interconversion (one-carbon metabolism) in Rhodopirellula islandica.
